Pathway: Lysosome - Edwardsiella hoshinae
KEGG pathway eho04142
Organism: Edwardsiella hoshinae (Prokaryotes > Bacteria > Enterobacteria > Edwardsiella)
Projected from a reference pathway through KEGG orthologs, so not all of it need apply to this organism.
Only part of this genome's gene assignments is listed here.
Class: Cellular Processes > Transport and catabolism

Genes:
  A9798_10455: sialidase [K01186; EC 3.2.1.18]
  A9798_07410: glycoside hydrolase [K01192; EC 3.2.1.25]
  A9798_04240: beta-N-acetylhexosaminidase [K12373; EC 3.2.1.52]
